Organism: Marinomonas aquimarina. Proteins placed by automatic annotation (unreviewed entries).

Sub-pathway: L-glutamate 5-semialdehyde from L-glutamate
Step 1 of 2: glutamate 5-kinase (EC 2.7.2.11). Genes: proB (MAQ5080_01419, A0A1A8TCW2)
  L-glutamate + ATP = L-glutamyl 5-phosphate + ADP [RHEA:14877]
Step 2 of 2: glutamate-5-semialdehyde dehydrogenase (EC 1.2.1.41). Genes: proA (MAQ5080_00443, A0A1A8T3Y7)
  L-glutamate 5-semialdehyde + phosphate + NADP(+) = L-glutamyl 5-phosphate + NADPH + H(+) [RHEA:19541]

Sub-pathway: L-proline from L-glutamate 5-semialdehyde
Step 1 of 1: pyrroline-5-carboxylate reductase (EC 1.5.1.2). Genes: proC_1 (MAQ5080_01737, A0A1A8TE52), proC_2 (MAQ5080_02372, A0A1A8THT3)
  L-proline + NADP(+) = (S)-1-pyrroline-5-carboxylate + NADPH + 2 H(+) [RHEA:14109]
  L-proline + NAD(+) = (S)-1-pyrroline-5-carboxylate + NADH + 2 H(+) [RHEA:14105]

Pathway: L-proline biosynthesis (amino-acid biosynthesis) in Marinomonas aquimarina.
